Pathway: Hippo signaling pathway - Sus scrofa (pig)
KEGG pathway ssc04390
Organism: Sus scrofa (pig) (Eukaryotes > Animals > Mammals > Artiodactyla)
Projected from a reference pathway through KEGG orthologs, so not all of it need apply to this organism.
Class: Environmental Information Processing > Signal transduction

Hippo signaling is an evolutionarily conserved signaling pathway that controls organ size from flies to humans. In humans and mice, the pathway consists of the MST1 and MST2 kinases, their cofactor Salvador and LATS1 and LATS2. In response to high cell densities, activated LATS1/2 phosphorylates the transcriptional coactivators YAP and TAZ, promoting its cytoplasmic localization, leading to cell apoptosis and restricting organ size overgrowth. When the Hippo pathway is inactivated at low cell density, YAP/TAZ translocates into the nucleus to bind to the transcription enhancer factor (TEAD/TEF) family of transcriptional factors to promote cell growth and proliferation. YAP/TAZ also interacts with other transcriptional factors or signaling molecules, by which Hippo pathway-mediated processes are interconnected with those of other key signaling cascades, such as those mediated by TGF-beta and Wnt growth factors.

## Interactions and regulation (reference wiring, genes placed by orthology)
* CRB2/CRB1 binds CRB2/CRB1.
* CDH1 binds CDH1.
* PARD3 binds PARD6B/PARD6G/PARD6A.
* PARD6B/PARD6G/PARD6A binds PRKCZ/PRKCI.
* PATJ binds PALS1.
* PALS1 binds AMOT.
* AMOT binds YAP1/WWTR1.
* AJUBA/LIMD1/WTIP inhibits SAV1 and LATS1/LATS2.
* LATS1/LATS2 inhibits YAP1/WWTR1 by phosphorylation.
* The complex of LLGL2/LLGL1 + SCRIB + DLG1 group (DLG1, DLG2, DLG3, DLG4, DLG5) indirectly inhibits YAP1/WWTR1.
* The complex of WWC1 + NF2 + FRMD1/FRMD6 indirectly activates STK3.
* STK3 activates LATS1/LATS2 and MOB1B/MOB1A by phosphorylation.
* BTRC/FBXW11 inhibits YAP1/WWTR1.
* CSNK1D/CSNK1E inhibits YAP1/WWTR1.
* The complex of YAP1/WWTR1 + TP73 induces expression of BBC3.
* The complex of YAP1/WWTR1 + TEAD4 group (TEAD4, TEAD1, TEAD2, TEAD3) induces expression of CCN2 and GLI2.
* TGFB1/TGFB2/TGFB3 activates TGFBR1/TGFBR2.
* TGFBR1/TGFBR2 activates SMAD2/SMAD3 by phosphorylation.
* SMAD2/SMAD3 activates BMPR1A/BMPR1B/BMPR2 and SMAD1 by phosphorylation.
* SMAD2/SMAD3 binds SMAD4.
* BMPR1A/BMPR1B/BMPR2 activates SMAD1 by phosphorylation.
* SMAD1 binds SMAD4.
* The complex of SMAD7 + YAP1 inhibits TGFBR1/TGFBR2 and SMAD2/SMAD3.
* RASSF6 inhibits STK3.
* RASSF1 activates STK3.
* PPP2CB group (PPP2CB, PPP2CA, PPP2R1A, PPP2R1B, PPP2R2C, PPP2R2B, PPP2R2A) inhibits STK3 by dephosphorylation.
* PPP2CB group activates YAP1/WWTR1 by dephosphorylation.
* The complex of PPP1CB/PPP1CA/PPP1CC + TP53BP2 activates YAP1/WWTR1 by dephosphorylation.
* YAP1/WWTR1 induces expression of AREG, BIRC5, AFP, ITGB2 and FGF1.
* The complex of SMAD4 + YAP1/WWTR1 + SMAD2/SMAD3 induces expression of SMAD7, SERPINE1 and CCN2.
* BMP2 group (BMP2, BMP4, BMP5, BMP6, BMP7, BMP8A, BMP8B, GDF5, GDF6, GDF7, AMH) activates BMPR1A/BMPR1B/BMPR2.
* WNT1 group (WNT1, WNT2, WNT2B, WNT3A, WNT3, WNT4, WNT5B, WNT5A, WNT6, WNT7A, WNT7B, WNT8B, WNT8A, WNT9A, WNT9B, WNT10B, WNT10A, WNT11, WNT16) activates FZD7 group (FZD7, FZD1, FZD2, FZD3, FZD4, FZD5, FZD8, FZD6, FZD10, FZD9).
* FZD7 group activates DVL1/DVL3/DVL2.
* The complex of CSNK1D/CSNK1E + DVL1/DVL3/DVL2 inhibits GSK3B.
* GSK3B inhibits the complex of CTNNB1 + APC/APC2 + AXIN1/AXIN2 by phosphorylation.
* The complex of WWTR1 + YWHAQ group (YWHAQ, YWHAB, YWHAZ, YWHAE, YWHAH, YWHAG) inhibits CSNK1D/CSNK1E.
* CTNNB1 activates TCF7 group (TCF7, TCF7L1, TCF7L2, LEF1).
* The complex of SMAD1 + SMAD4 + YAP1 induces expression of ID1 and ID2.
* The complex of TCF7 group + TEAD4 group + YAP1 induces expression of AXIN1/AXIN2, NKD1/NKD2, MYC, CCND1/CCND2/CCND3, SOX2, SNAI2 and BIRC3/BIRC2/BIRC5.
* ACTG1/ACTB indirectly activates STK3.
* CTNNA3/CTNNA1/CTNNA2 activates YWHAQ group.
* YWHAQ group binds YAP1/WWTR1.

## Genes
* WNT2 (100516839): protein Wnt-2 [K00182]
* WNT2B (100520560): protein Wnt-2b isoform X1 [K00182]
* WNT3A (100514950): protein Wnt-3a isoform X1 [K00312]
* WNT3 (100519512): proto-oncogene Wnt-3 isoform X1 [K00312]
* WNT4 (100327037): protein Wnt-4 [K00408]
* WNT5B (100516268): LOW QUALITY PROTEIN: protein Wnt-5b [K00444]
* WNT5A (100627056): protein Wnt-5a isoform X1 [K00444]
* WNT6 (100622044): protein Wnt-6 [K00445]
* WNT7A (100153445): protein Wnt-7a [K00572]
* WNT7B (100626947): protein Wnt-7b isoform X1 [K00572]
* WNT8B (100513655): protein Wnt-8b isoform X1 [K00714]
* WNT8A (100739710): protein Wnt-8a [K00714]
* WNT9A (100512949): protein Wnt-9a [K01064]
* WNT9B (100738655): protein Wnt-9b [K01064]
* WNT10B (100126276): protein Wnt-10b precursor [K01357]
* WNT10A (100623646): LOW QUALITY PROTEIN: protein Wnt-10a [K01357]
* WNT11 (100521912): protein Wnt-11 [K01384]
* WNT16 (100511484): protein Wnt-16 [K01558]
* APC (100517932): adenomatous polyposis coli protein [K02085]
* APC2 (100579172): adenomatous polyposis coli protein 2 [K02085]
* CTNNB1 (397657): catenin beta-1 [K02105]
* AXIN1 (100523725): axin-1 isoform X1 [K02157]
* FZD2 (100337669): frizzled-2 precursor [K02235]
* FZD3 (100153078): frizzled-3 isoform X1 [K02329]
* DVL1 (100525170): segment polarity protein dishevelled homolog DVL-1 isoform X2 [K02353]
* DVL3 (100621038): segment polarity protein dishevelled homolog DVL-3 isoform X1 [K02353]
* DVL2 (100625452): LOW QUALITY PROTEIN: segment polarity protein dishevelled homolog DVL-2 [K02353]
* FZD4 (100520319): LOW QUALITY PROTEIN: frizzled-4 [K02354]
* FZD5 (100519058): frizzled-5 [K02375]
* FZD8 (110255708): LOW QUALITY PROTEIN: frizzled-8 [K02375]
* FZD6 (100157360): frizzled-6 precursor [K02376]
* FZD7 (100513691): frizzled-7 [K02432]
* FZD1 (110262227): frizzled-1 [K02432]
* TCF7 (100512951): transcription factor 7 isoform X1 [K02620]
* FZD10 (100511782): frizzled-10 [K02842]
* FZD9 (100625784): frizzled-9 [K02842]
* GSK3B (100126852): glycogen synthase kinase-3 beta [K03083; EC 2.7.11.26]
* WNT1 (100525462): proto-oncogene Wnt-1 [K03209]
* NKD1 (100626194): protein naked cuticle homolog 1 isoform X1 [K03213]
* NKD2 (110257348): LOW QUALITY PROTEIN: protein naked cuticle homolog 2 [K03213]
* BTRC (100157842): F-box/WD repeat-containing protein 1A isoform X5 [K03362]
* FBXW11 (100523218): F-box/WD repeat-containing protein 11 isoform X1 [K03362]
* PPP2R1A (397088): serine/threonine-protein phosphatase 2A 65 kDa regulatory subunit A alpha isoform [K03456]
* PPP2R1B (397470): serine/threonine-protein phosphatase 2A 65 kDa regulatory subunit A beta isoform isoform X3 [K03456]
* SERPINE1 (396945): plasminogen activator inhibitor 1 precursor [K03982]
* PARD3 (100512009): LOW QUALITY PROTEIN: partitioning defective 3 homolog [K04237]
* PPP2R2C (100737053): protein phosphatase 2, regulatory subunit B, gamma isoform X1 [K04354]
* PPP2R2B (397089): serine/threonine-protein phosphatase 2A 55 kDa regulatory subunit B beta isoform [K04354]
* PPP2R2A (397090): serine/threonine-protein phosphatase 2A 55 kDa regulatory subunit B alpha isoform [K04354]
* MYC (448810): myc proto-oncogene protein [K04377]
* PPP2CB (397136): serine/threonine-protein phosphatase 2A catalytic subunit beta isoform isoform X1 [K04382; EC 3.1.3.16]
* PPP2CA (397656): serine/threonine-protein phosphatase 2A catalytic subunit alpha isoform [K04382; EC 3.1.3.16]
* AXIN2 (100739604): axin-2 isoform X1 [K04385]
* TGFBR2 (100038019): TGF-beta receptor type-2 [K04388; EC 2.7.11.30]
* STK3 (100524741): serine/threonine-protein kinase 3 isoform X1 [K04412]
* TCF7L1 (100523899): LOW QUALITY PROTEIN: transcription factor 7-like 1 [K04490]
* TCF7L2 (100153922): transcription factor 7-like 2 isoform X26 [K04491]
* LEF1 (100170126): lymphoid enhancer-binding factor 1 [K04492]
* SMAD2 (100155304): mothers against decapentaplegic homolog 2 [K04500]
* SMAD3 (397260): mothers against decapentaplegic homolog 3 [K04500, K23605]
* SMAD4 (397142): mothers against decapentaplegic homolog 4 [K04501]
* CCND1 (100738589): G1/S-specific cyclin-D1 [K04503]
* BMP4 (100113425): bone morphogenetic protein 4 precursor [K04662]
* BMP5 (100151964): bone morphogenetic protein 5 [K04663]
* GDF5 (100520988): growth/differentiation factor 5 precursor [K04664]
* AMH (397578): muellerian-inhibiting factor precursor [K04665]
* BMPR2 (100127483): bone morphogenetic protein receptor type-2 precursor [K04671; EC 2.7.11.30]
* BMPR1A (100169652): bone morphogenetic protein receptor type-1A precursor [K04673; EC 2.7.11.30]
* TGFBR1 (396665): TGF-beta receptor type-1 precursor [K04674; EC 2.7.11.30]
* SMAD1 (397016): mothers against decapentaplegic homolog 1 [K04676]
* ID1 (100522839): DNA-binding protein inhibitor ID-1 [K04680]
* CDH1 (100048953): cadherin-1 precursor [K05689]
* CTNNA3 (100153974): catenin alpha-3 isoform X7 [K05691]
* CTNNA1 (100523778): catenin alpha-1 [K05691]
* CTNNA2 (100525337): catenin alpha-2 isoform X1 [K05691]
* ACTG1 (397653): actin, cytoplasmic 2 [K05692]
* ACTB (414396): actin, cytoplasmic 1 [K05692]
* SNAI2 (102162332): zinc finger protein SNAI2 [K05706]
* PRKCI (100174945): protein kinase C iota type [K06069; EC 2.7.11.13]
* PALS1 (100152635): MAGUK p55 subfamily member 5 isoform X1 [K06091]
* PATJ (100524203): inaD-like protein isoform X1 [K06092]
* PARD6B (100151957): partitioning defective 6 homolog beta [K06093]
* PARD6G (100522059): partitioning defective 6 homolog gamma [K06093]
* PARD6A (100623575): partitioning defective 6 homolog alpha isoform X1 [K06093]
* LLGL2 (110255967): lethal(2) giant larvae protein homolog 2 [K06094]
* LLGL1 (110256128): LOW QUALITY PROTEIN: lethal(2) giant larvae protein homolog 1 [K06094]
* PPP1CB (397378): serine/threonine-protein phosphatase PP1-beta catalytic subunit [K06269; EC 3.1.3.16]
* PPP1CA (733611): serine/threonine-protein phosphatase PP1-alpha catalytic subunit [K06269; EC 3.1.3.16]
* PPP1CC (733612): serine/threonine-protein phosphatase PP1-gamma catalytic subunit [K06269; EC 3.1.3.16]
* ITGB2 (396943): integrin beta-2 precursor [K06464]
* YWHAE (100620600): 14-3-3 protein epsilon isoform X1 [K06630]
* MOB1B (100517174): MOB kinase activator 1 [K06685]
* MOB1A (100738341): MOB kinase activator 1 [K06685]
* CCN2 (100152141): connective tissue growth factor precursor [K06827]
* BIRC5 (397266): baculoviral IAP repeat-containing protein 5 [K08731]
* LATS1 (100152165): serine/threonine-protein kinase LATS1 [K08791; EC 2.7.11.1]
* LATS2 (100415907): serine/threonine-protein kinase LATS2 [K08791; EC 2.7.11.1]
* CSNK1D (100625051): casein kinase I isoform X1 [K08959; EC 2.7.11.1]
* CSNK1E (100523244): casein kinase I isoform X2 [K08960; EC 2.7.11.1]
* TEAD4 (100152085): transcriptional enhancer factor TEF-3 [K09448]
* TEAD1 (100216478): transcriptional enhancer factor TEF-1 [K09448]
* TEAD2 (100625350): transcriptional enhancer factor TEF-4 isoform X1 [K09448]
* TEAD3 (654299): transcriptional enhancer factor TEF-5 [K09448]
* AREG (397668): amphiregulin precursor [K09782]
* RASSF1 (100516830): ras association domain-containing protein 1 isoform X2 [K09850]
* RASSF6 (100525351): Ras association domain-containing protein 6 [K09854]
* BBC3 (100517403): bcl-2-binding component 3 isoform X3 [K10132]
* TP73 (102165390): tumor protein p73 isoform X1 [K10148]
* CCND2 (397162): G1/S-specific cyclin-D2 [K10151]
* CCND3 (780426): G1/S-specific cyclin-D3 [K10152]
* DLG4 (100626077): disks large homolog 4 isoform X6 [K11828]
* DLG2 (100516384): disks large homolog 2 isoform X8 [K12075]
* DLG1 (100157729): disks large homolog 1 isoform X14 [K12076]
* TGFB1 (397078): transforming growth factor beta-1 precursor [K13375]
* TGFB2 (397084): transforming growth factor beta-2 isoform X1 [K13376]
* TGFB3 (397400): transforming growth factor beta-3 precursor [K13377]
* BMPR1B (396691): bone morphogenetic protein receptor type-1B [K13578; EC 2.7.11.30]
* BIRC3 (100622590): LOW QUALITY PROTEIN: baculoviral IAP repeat-containing protein 3 [K16060]
* BIRC2 (100622859): baculoviral IAP repeat-containing protein 2 isoform X1 [K16060]
* AFP (397586): alpha-fetoprotein [K16144]
* SCRIB (110260417): LOW QUALITY PROTEIN: protein scribble homolog [K16175]
* YWHAQ (100048964): 14-3-3 protein theta [K16197]
* YWHAB (100153160): 14-3-3 protein beta/alpha [K16197]
* YWHAZ (780440): 14-3-3 protein zeta/delta [K16197]
* YWHAH (100155504): 14-3-3 protein eta [K16198]
* YWHAG (100523057): 14-3-3 protein gamma [K16198]
* BMP6 (100155536): bone morphogenetic protein 6 precursor [K16620]
* BMP7 (492315): bone morphogenetic protein 7 precursor [K16621]
* BMP8A (100515668): LOW QUALITY PROTEIN: bone morphogenetic protein 8A [K16622]
* BMP8B (100620374): LOW QUALITY PROTEIN: bone morphogenetic protein 8B [K16622]
* CRB2 (100511431): protein crumbs [K16681]
* CRB1 (100738148): protein crumbs [K16681]
* AJUBA (100626166): LIM domain-containing protein ajuba [K16682]
* LIMD1 (100738579): LIM domain-containing protein 1 [K16682]
* WTIP (110261274): Wilms tumor protein 1-interacting protein isoform X1 [K16682]
* NF2 (100520699): merlin isoform X1 [K16684]
* WWC1 (100513827): protein KIBRA [K16685]
* SAV1 (100156165): scaffold protein salvador [K16686]
* YAP1 (100622418): transcriptional coactivator YAP1 [K16687]
* SOX2 (407739): transcription factor SOX-2 [K16796]
* GLI2 (100520334): zinc finger protein GLI2 [K16798]
* AMOT (100158213): angiomotin isoform X1 [K16819]
* WWTR1 (100522573): WW domain-containing transcription regulator protein 1 [K16820]
* FRMD1 (100514201): FERM domain-containing protein 1 isoform X2 [K16821]
* FRMD6 (100157790): FERM domain-containing protein 6 isoform X2 [K16822]
* TP53BP2 (100519863): apoptosis-stimulating of p53 protein 2 isoform X2 [K16823]
* ID2 (654298): DNA-binding protein inhibitor ID-2 [K17693]
* FGF1 (397497): fibroblast growth factor 1 [K18496]
* PRKCZ (100533200): protein kinase C zeta type [K18952; EC 2.7.11.13]
* SMAD7 (100521305): mothers against decapentaplegic homolog 7 [K19631]
* GDF6 (110260254): growth/differentiation factor 6 [K20012]
* GDF7 (100624534): growth/differentiation factor 7 isoform X1 [K20013]
* DLG3 (100516124): disks large homolog 3 isoform X1 [K21098]
* BMP2 (100157103): bone morphogenetic protein 2 precursor [K21283]
* DLG5 (100523285): discs large protein 5 [K24050]
